A KEGG organism pathway
Organism: Antennarius striatus (striated frogfish) (Eukaryotes > Animals > Fishes > other Teleostei)
Genes are placed on KEGG's reference pathway by orthology. The organism may not use every step.

Reaction sequence 1:
1) [Protein]-L-serine => (Xyl)1 (Ser)1. UDP-D-xylose + [Protein]-L-serine <=> UDP + G00154 (R05925, EC 2.4.2.26). Catalysed by protein xylosyltransferase: xylt1 (137600780), xylt2 (137609961), 137610102.
2) (Xyl)1 (Ser)1 => (Gal)1 (Xyl)1 (Ser)1. UDP-D-galactose + G00154 <=> UDP + G00155 (R05926, EC 2.4.1.133). Catalysed by xylosylprotein 4-beta-galactosyltransferase: b4galt7 (137602573).
3) (Gal)1 (Xyl)1 (Ser)1 => (Gal)2 (Xyl)1 (Ser)1. UDP-D-galactose + G00155 <=> UDP + G00156 (R05927, EC 2.4.1.134). Catalysed by galactosylxylosylprotein 3-beta-galactosyltransferase: b3galt6 (137595483).
4) (Gal)2 (Xyl)1 (Ser)1 => (Gal)2 (GlcA)1 (Xyl)1 (Ser)1. UDP-D-glucuronate + G00156 <=> UDP + G00157 (R05928, EC 2.4.1.135). Catalysed by galactosylgalactosylxylosylprotein 3-beta-glucuronosyltransferase 3: b3gat3 (137590791).

Reaction sequence 2:
1) (Gal)2 (GlcA)1 (Xyl)1 (Ser)1 => (Gal)2 (GlcA)1 (GlcNAc)1 (Xyl)1 (Ser)1. UDP-N-acetyl-D-glucosamine + G00157 <=> UDP + G00162 (R05930, EC 2.4.1.223). Catalysed by alpha-1,4-N-acetylglucosaminyltransferase EXTL2: extl2 (137612367); alpha-1,4-N-acetylglucosaminyltransferase EXTL3: extl3 (137613110).
2) (Gal)2 (GlcA)1 (GlcNAc)1 (Xyl)1 (Ser)1 => (Gal)2 (GlcA)2 (GlcNAc)1 (Xyl)1 (Ser)1. UDP-D-glucuronate + G00162 <=> UDP + G00163 (R05935, EC 2.4.1.225). Catalysed by glucuronyl/N-acetylglucosaminyl transferase EXT1: 137601901, ext1c (137607673), ext1b (137607811), 137613916; glucuronyl/N-acetylglucosaminyl transferase EXT2: ext2 (137592938).
3) (Gal)2 (GlcA)2 (GlcNAc)1 (Xyl)1 (Ser)1 => (Gal)2 (GlcA)2 (GlcNAc)2 (Xyl)1 (Ser)1. UDP-N-acetyl-D-glucosamine + G00163 <=> UDP + G00164 (R05936, EC 2.4.1.224). Catalysed by alpha-1,4-N-acetylglucosaminyltransferase EXTL3: extl3.

Further reactions:
- G00164 + UDP-D-glucuronate <=> G00165 + UDP (R10138, EC 2.4.1.225). Catalysed by glucuronyl/N-acetylglucosaminyl transferase EXT1: 137601901, ext1c, ext1b, 137613916; glucuronyl/N-acetylglucosaminyl transferase EXT2: ext2.
- G00165 + UDP-N-acetyl-D-glucosamine <=> G13062 + UDP (R10139, EC 2.4.1.224). Catalysed by glucuronyl/N-acetylglucosaminyl transferase EXT1: 137601901, ext1c, ext1b, 137613916; glucuronyl/N-acetylglucosaminyl transferase EXT2: ext2.

Other genes on the map:
- hs3st1l2 (137593229): (RefSeq) heparan sulfate (glucosamine) 3-O-sulfotransferase 1-like 2 [K01024; EC 2.8.2.23]
- 137599226: heparan sulfate glucosamine 3-O-sulfotransferase 1-like [K01024; EC 2.8.2.23]
- 137602627: heparan sulfate glucosamine 3-O-sulfotransferase 1-like [K01024; EC 2.8.2.23]
- 137602945: heparan sulfate glucosamine 3-O-sulfotransferase 1-like [K01024; EC 2.8.2.23]
- 137602957: heparan sulfate glucosamine 3-O-sulfotransferase 1-like [K01024; EC 2.8.2.23]
- 137603021: heparan sulfate glucosamine 3-O-sulfotransferase 1-like [K01024; EC 2.8.2.23]
- 137603171: heparan sulfate glucosamine 3-O-sulfotransferase 1-like [K01024; EC 2.8.2.23]
- hs3st1l1 (137603970): (RefSeq) heparan sulfate (glucosamine) 3-O-sulfotransferase 1-like1 [K01024; EC 2.8.2.23]
- glceb (137596420): (RefSeq) D-glucuronyl C5-epimerase B [K01793; EC 5.1.3.17]
- hs2st1b (137598807): heparan sulfate 2-O-sulfotransferase HS2ST1 [K02513; EC 2.8.2.-]
- hs2st1a (137612701): heparan sulfate 2-O-sulfotransferase HS2ST1 [K02513; EC 2.8.2.-]
- hs6st1a (137610562): heparan sulfate 6-O-sulfotransferase HS6ST1 [K02514; EC 2.8.2.-]
- ndst1a (137602976): (RefSeq) bifunctional heparan sulfate N-deacetylase/N-sulfotransferase 1 [K02576; EC 3.5.1.-, 2.8.2.8]
- ndst2a (137603620): (RefSeq) bifunctional heparan sulfate N-deacetylase/N-sulfotransferase 2 [K02577; EC 3.5.1.-, 2.8.2.8]
- ndst3 (137600167): (RefSeq) bifunctional heparan sulfate N-deacetylase/N-sulfotransferase 4 isoform X1 [K02579; EC 3.5.1.-, 2.8.2.8]
- 137588473: heparan sulfate glucosamine 3-O-sulfotransferase 2-like [K07808; EC 2.8.2.29]
- hs3st2 (137609922): (RefSeq) heparan sulfate glucosamine 3-O-sulfotransferase 2 [K07808; EC 2.8.2.29]
- 137588334: heparan sulfate glucosamine 3-O-sulfotransferase 3A1-like [K07809; EC 2.8.2.30]
- hs3st3l (137588381): (RefSeq) heparan sulfate (glucosamine) 3-O-sulfotransferase 3-like [K07809; EC 2.8.2.30]
- hs3st3b1b (137588846): (RefSeq) heparan sulfate glucosamine 3-O-sulfotransferase 3B1b [K07809; EC 2.8.2.30]
- hs3st3b1a (137610187): (RefSeq) heparan sulfate glucosamine 3-O-sulfotransferase 3B1a [K07809; EC 2.8.2.30]
- hs6st2 (137602720): heparan sulfate 6-O-sulfotransferase HS6ST2 [K08102; EC 2.8.2.-]
- 137591185: heparan sulfate 6-O-sulfotransferase HS6ST3 [K08103; EC 2.8.2.-]
- hs6st3b (137605241): heparan sulfate 6-O-sulfotransferase HS6ST3 [K08103; EC 2.8.2.-]
- 137613117: heparan sulfate glucosamine 3-O-sulfotransferase 5 [K08104; EC 2.8.2.23]

The pathway described above: Glycosaminoglycan biosynthesis - heparan sulfate / heparin - Antennarius striatus (striated frogfish)
KEGG pathway astr00534
Class: Metabolism > Glycan biosynthesis and metabolism

Heparan sulfate (HS) and heparin (Hep) are glycosaminoglycans with repeating disaccharide units that consist of alternating residues of alpha-D-glucosamine (GlcN) and uronic acid, the latter being either beta-D-glucuronic acid (GlcA) or alpha-L-iduronic acid (IdoA). In these sugar residues, sulfation modification may be performed at various positions. Structural studies show that Hep possesses a higher degree of sulfation than HS. The biosynthesis of HS/Hep occurs with the addition of the first GlcNAc residue by EXTL3 glycosyltransferase after completion of tetrasaccharide linkage region attached to serine residue of a core protein. The chain polymeraization is then catalyzed by EXT1 and EXT2 transferases. As the chain polymerizes, HS/Hep undergoes a series of modification reactions including N-deacetylation, N-sulfation, epimerization, and subsequently O-sulfation. As final products of biosynthesis, HS is present in the form of hepran sulfate proteoglycan (HSPG) whereas Hep exists as a sugar chain without a core protein. The proteoglycan families with HS, as well as CS (chondroitin sulfate), DS (dermatan sulfate), and KS (keratan sulfate), are composed of two main types depending on the subcellular locations: cell membrane and extracellular matrix. HS/Hep has been shown to bind to a variety of molecules, such as growth factors, chemokines, morphogens, and extracellular matrix components.

Modules complete in this genome:
- Glycosaminoglycan biosynthesis, linkage tetrasaccharide (M00057)
- Glycosaminoglycan biosynthesis, heparan sulfate backbone (M00059)
